Organism: Panicum virgatum
Source: PlantRegMap (part 9 of 12)

Genes with the motif in their promoter, continued:
Pavir.7NG056400 Pavir.7NG057600 Pavir.7NG058000 Pavir.7NG058300 Pavir.7NG061800 Pavir.7NG062900 Pavir.7NG063600 Pavir.7NG064000 Pavir.7NG064100 Pavir.7NG064300 Pavir.7NG064500 Pavir.7NG065000 Pavir.7NG065700 Pavir.7NG065800 Pavir.7NG066000 Pavir.7NG066100 Pavir.7NG066600 Pavir.7NG067200 Pavir.7NG068500 Pavir.7NG069100 Pavir.7NG069200 Pavir.7NG070600 Pavir.7NG071000 Pavir.7NG073100 Pavir.7NG073600
Pavir.7NG074700 Pavir.7NG075200 Pavir.7NG076000 Pavir.7NG077000 Pavir.7NG078800 Pavir.7NG079100 Pavir.7NG079300 Pavir.7NG079500 Pavir.7NG080400 Pavir.7NG080600 Pavir.7NG080700 Pavir.7NG080800 Pavir.7NG081300 Pavir.7NG081400 Pavir.7NG082000 Pavir.7NG082600 Pavir.7NG082700 Pavir.7NG083700 Pavir.7NG084100 Pavir.7NG084200 Pavir.7NG084700 Pavir.7NG084800 Pavir.7NG085500 Pavir.7NG085700 Pavir.7NG086400
Pavir.7NG086800 Pavir.7NG087700 Pavir.7NG088900 Pavir.7NG089000 Pavir.7NG089500 Pavir.7NG091200 Pavir.7NG091900 Pavir.7NG092800 Pavir.7NG096000 Pavir.7NG096300 Pavir.7NG097000 Pavir.7NG097600 Pavir.7NG098100 Pavir.7NG098300 Pavir.7NG098500 Pavir.7NG098600 Pavir.7NG098900 Pavir.7NG099300 Pavir.7NG099400 Pavir.7NG099500 Pavir.7NG099600 Pavir.7NG102700 Pavir.7NG103100 Pavir.7NG103600 Pavir.7NG104100
Pavir.7NG104400 Pavir.7NG104900 Pavir.7NG106900 Pavir.7NG107700 Pavir.7NG108600 Pavir.7NG109700 Pavir.7NG110100 Pavir.7NG110200 Pavir.7NG110700 Pavir.7NG110900 Pavir.7NG111000 Pavir.7NG111600 Pavir.7NG113000 Pavir.7NG113400 Pavir.7NG113500 Pavir.7NG113600 Pavir.7NG113900 Pavir.7NG114200 Pavir.7NG114400 Pavir.7NG114600 Pavir.7NG115400 Pavir.7NG117200 Pavir.7NG117300 Pavir.7NG117900 Pavir.7NG118000
Pavir.7NG119900 Pavir.7NG120100 Pavir.7NG120500 Pavir.7NG121000 Pavir.7NG121100 Pavir.7NG121300 Pavir.7NG121400 Pavir.7NG122100 Pavir.7NG122200 Pavir.7NG122900 Pavir.7NG124200 Pavir.7NG124500 Pavir.7NG124600 Pavir.7NG126300 Pavir.7NG126800 Pavir.7NG127300 Pavir.7NG127700 Pavir.7NG128400 Pavir.7NG129300 Pavir.7NG129700 Pavir.7NG130100 Pavir.7NG130300 Pavir.7NG131000 Pavir.7NG131500 Pavir.7NG132300
Pavir.7NG134200 Pavir.7NG134400 Pavir.7NG134600 Pavir.7NG134900 Pavir.7NG136300 Pavir.7NG136800 Pavir.7NG137500 Pavir.7NG138000 Pavir.7NG139800 Pavir.7NG140100 Pavir.7NG140300 Pavir.7NG140400 Pavir.7NG141000 Pavir.7NG141100 Pavir.7NG141300 Pavir.7NG141700 Pavir.7NG141800 Pavir.7NG142000 Pavir.7NG142200 Pavir.7NG142700 Pavir.7NG143000 Pavir.7NG143500 Pavir.7NG143600 Pavir.7NG143800 Pavir.7NG144200
Pavir.7NG145200 Pavir.7NG145300 Pavir.7NG146200 Pavir.7NG146800 Pavir.7NG148400 Pavir.7NG148800 Pavir.7NG149600 Pavir.7NG150200 Pavir.7NG150300 Pavir.7NG152600 Pavir.7NG153000 Pavir.7NG154400 Pavir.7NG154700 Pavir.7NG155100 Pavir.7NG155200 Pavir.7NG156800 Pavir.7NG157300 Pavir.7NG157400 Pavir.7NG158000 Pavir.7NG159200 Pavir.7NG159600 Pavir.7NG160600 Pavir.7NG161000 Pavir.7NG163100 Pavir.7NG163300
Pavir.7NG163600 Pavir.7NG164300 Pavir.7NG165200 Pavir.7NG165800 Pavir.7NG166900 Pavir.7NG168600 Pavir.7NG170100 Pavir.7NG170600 Pavir.7NG171600 Pavir.7NG171900 Pavir.7NG172400 Pavir.7NG172500 Pavir.7NG174700 Pavir.7NG174800 Pavir.7NG175700 Pavir.7NG177200 Pavir.7NG177500 Pavir.7NG177700 Pavir.7NG178000 Pavir.7NG179500 Pavir.7NG180800 Pavir.7NG181600 Pavir.7NG181800 Pavir.7NG183000 Pavir.7NG184100
Pavir.7NG184300 Pavir.7NG184500 Pavir.7NG184900 Pavir.7NG185000 Pavir.7NG186500 Pavir.7NG186700 Pavir.7NG187200 Pavir.7NG187500 Pavir.7NG187900 Pavir.7NG188000 Pavir.7NG189100 Pavir.7NG189200 Pavir.7NG189600 Pavir.7NG190200 Pavir.7NG190600 Pavir.7NG190700 Pavir.7NG190900 Pavir.7NG191800 Pavir.7NG192200 Pavir.7NG192300 Pavir.7NG192700 Pavir.7NG193000 Pavir.7NG193100 Pavir.7NG193800 Pavir.7NG194100
Pavir.7NG194900 Pavir.7NG196100 Pavir.7NG196300 Pavir.7NG196700 Pavir.7NG196800 Pavir.7NG198800 Pavir.7NG199100 Pavir.7NG199300 Pavir.7NG199400 Pavir.7NG199500 Pavir.7NG201400 Pavir.7NG201500 Pavir.7NG201700 Pavir.7NG202300 Pavir.7NG202400 Pavir.7NG202800 Pavir.7NG203200 Pavir.7NG203400 Pavir.7NG205000 Pavir.7NG205100 Pavir.7NG205300 Pavir.7NG205500 Pavir.7NG207300 Pavir.7NG207700 Pavir.7NG208600
Pavir.7NG209400 Pavir.7NG210400 Pavir.7NG210800 Pavir.7NG210900 Pavir.7NG211000 Pavir.7NG211300 Pavir.7NG212300 Pavir.7NG213700 Pavir.7NG213800 Pavir.7NG214700 Pavir.7NG215200 Pavir.7NG215300 Pavir.7NG216100 Pavir.7NG216500 Pavir.7NG217200 Pavir.7NG217800 Pavir.7NG218200 Pavir.7NG218500 Pavir.7NG218600 Pavir.7NG218900 Pavir.7NG219100 Pavir.7NG219500 Pavir.7NG219800 Pavir.7NG220200 Pavir.7NG220400
Pavir.7NG220900 Pavir.7NG221300 Pavir.7NG221600 Pavir.7NG222000 Pavir.7NG223100 Pavir.7NG223200 Pavir.7NG223300 Pavir.7NG223700 Pavir.7NG224000 Pavir.7NG224400 Pavir.7NG224700 Pavir.7NG225800 Pavir.7NG225900 Pavir.7NG226000 Pavir.7NG226100 Pavir.7NG226600 Pavir.7NG226800 Pavir.7NG226900 Pavir.7NG227200 Pavir.7NG227500 Pavir.7NG228300 Pavir.7NG229400 Pavir.7NG229500 Pavir.7NG229900 Pavir.7NG230000
Pavir.7NG230200 Pavir.7NG231100 Pavir.7NG231400 Pavir.7NG231500 Pavir.7NG232000 Pavir.7NG232100 Pavir.7NG233200 Pavir.7NG233400 Pavir.7NG233700 Pavir.7NG234300 Pavir.7NG234600 Pavir.7NG235200 Pavir.7NG235900 Pavir.7NG236000 Pavir.7NG236400 Pavir.7NG237400 Pavir.7NG237900 Pavir.7NG238400 Pavir.7NG238500 Pavir.7NG239200 Pavir.7NG239300 Pavir.7NG239500 Pavir.7NG240000 Pavir.7NG240800 Pavir.7NG242200
Pavir.7NG242300 Pavir.7NG242500 Pavir.7NG243100 Pavir.7NG243200 Pavir.7NG243800 Pavir.7NG244100 Pavir.7NG244700 Pavir.7NG245500 Pavir.7NG246700 Pavir.7NG246900 Pavir.7NG247000 Pavir.7NG247200 Pavir.7NG247400 Pavir.7NG247500 Pavir.7NG248500 Pavir.7NG249100 Pavir.7NG249600 Pavir.7NG250900 Pavir.7NG251300 Pavir.7NG251800 Pavir.7NG251900 Pavir.7NG252500 Pavir.7NG252600 Pavir.7NG253600 Pavir.7NG255200
Pavir.7NG256400 Pavir.7NG258000 Pavir.7NG258400 Pavir.7NG258900 Pavir.7NG259100 Pavir.7NG259600 Pavir.7NG259700 Pavir.7NG260400 Pavir.7NG260800 Pavir.7NG262000 Pavir.7NG263000 Pavir.7NG265600 Pavir.7NG265800 Pavir.7NG265900 Pavir.7NG266200 Pavir.7NG267000 Pavir.7NG267200 Pavir.7NG269000 Pavir.7NG269400 Pavir.7NG270000 Pavir.7NG270300 Pavir.7NG271900 Pavir.7NG272000 Pavir.7NG272300 Pavir.7NG272500
Pavir.7NG273200 Pavir.7NG273800 Pavir.7NG274000 Pavir.7NG274100 Pavir.7NG274700 Pavir.7NG276500 Pavir.7NG276900 Pavir.7NG277300 Pavir.7NG277700 Pavir.7NG277800 Pavir.7NG278000 Pavir.7NG278600 Pavir.7NG278900 Pavir.7NG279100 Pavir.7NG279800 Pavir.7NG280300 Pavir.7NG281200 Pavir.7NG282100 Pavir.7NG282200 Pavir.7NG282400 Pavir.7NG282800 Pavir.7NG283100 Pavir.7NG283300 Pavir.7NG283400 Pavir.7NG284900
Pavir.7NG285400 Pavir.7NG286600 Pavir.7NG288100 Pavir.7NG288500 Pavir.7NG288700 Pavir.7NG288800 Pavir.7NG290400 Pavir.7NG290500 Pavir.7NG291400 Pavir.7NG292000 Pavir.7NG294000 Pavir.7NG295400 Pavir.7NG296100 Pavir.7NG299100 Pavir.7NG299200 Pavir.7NG299700 Pavir.7NG299900 Pavir.7NG300600 Pavir.7NG301800 Pavir.7NG306600 Pavir.7NG307600 Pavir.7NG308300 Pavir.7NG308500 Pavir.7NG308800 Pavir.7NG308900
Pavir.7NG309800 Pavir.7NG309900 Pavir.7NG314000 Pavir.7NG315800 Pavir.7NG315900 Pavir.7NG317700 Pavir.7NG317900 Pavir.7NG318800 Pavir.7NG318900 Pavir.7NG319200 Pavir.7NG319500 Pavir.7NG319600 Pavir.7NG320100 Pavir.7NG320300 Pavir.7NG320900 Pavir.7NG321000 Pavir.7NG321100 Pavir.7NG321500 Pavir.7NG322200 Pavir.7NG322600 Pavir.7NG322700 Pavir.7NG322900 Pavir.7NG324500 Pavir.7NG324900 Pavir.7NG325700
Pavir.7NG326000 Pavir.7NG326600 Pavir.7NG326800 Pavir.7NG327800 Pavir.7NG328000 Pavir.7NG328100 Pavir.7NG328200 Pavir.7NG328700 Pavir.7NG330200 Pavir.7NG330300 Pavir.7NG330500 Pavir.7NG330600 Pavir.7NG331100 Pavir.7NG331900 Pavir.7NG332000 Pavir.7NG332100 Pavir.7NG332700 Pavir.7NG333100 Pavir.7NG333300 Pavir.7NG333400 Pavir.7NG333700 Pavir.7NG334300 Pavir.7NG334500 Pavir.7NG335100 Pavir.7NG335200
Pavir.7NG335300 Pavir.7NG335400 Pavir.7NG335900 Pavir.7NG336300 Pavir.7NG336800 Pavir.7NG336900 Pavir.7NG337600 Pavir.7NG337800 Pavir.7NG337900 Pavir.7NG338400 Pavir.7NG338600 Pavir.7NG340000 Pavir.7NG341100 Pavir.7NG341500 Pavir.7NG341900 Pavir.7NG342700 Pavir.7NG343200 Pavir.7NG344200 Pavir.7NG345300 Pavir.7NG345400 Pavir.7NG345500 Pavir.7NG345700 Pavir.7NG345800 Pavir.7NG346000 Pavir.7NG346100
Pavir.7NG346500 Pavir.7NG347500 Pavir.7NG348400 Pavir.7NG348500 Pavir.7NG348600 Pavir.7NG349500 Pavir.7NG350000 Pavir.7NG351000 Pavir.7NG351800 Pavir.7NG352400 Pavir.7NG353500 Pavir.7NG355000 Pavir.7NG355300 Pavir.7NG355500 Pavir.7NG355700 Pavir.7NG356000 Pavir.7NG356100 Pavir.7NG356200 Pavir.7NG356300 Pavir.7NG357000 Pavir.7NG357100 Pavir.7NG357600 Pavir.7NG358800 Pavir.7NG359100 Pavir.7NG359200
Pavir.7NG360000 Pavir.7NG360200 Pavir.7NG361300 Pavir.7NG361800 Pavir.7NG361900 Pavir.7NG362000 Pavir.7NG362100 Pavir.7NG362500 Pavir.7NG362600 Pavir.7NG362900 Pavir.7NG363000 Pavir.7NG363200 Pavir.7NG363300 Pavir.7NG363400 Pavir.7NG363500 Pavir.7NG363900 Pavir.7NG364000 Pavir.7NG364100 Pavir.7NG365100 Pavir.7NG365500 Pavir.7NG366000 Pavir.7NG366400 Pavir.7NG366800 Pavir.7NG367400 Pavir.7NG367500
Pavir.7NG367900 Pavir.7NG368000 Pavir.7NG369200 Pavir.7NG369300 Pavir.7NG369600 Pavir.7NG369900 Pavir.7NG370100 Pavir.7NG371200 Pavir.7NG371700 Pavir.7NG372000 Pavir.7NG372800 Pavir.7NG372900 Pavir.7NG373700 Pavir.7NG374200 Pavir.7NG375600 Pavir.7NG375900 Pavir.7NG376300 Pavir.7NG376800 Pavir.7NG378000 Pavir.7NG378300 Pavir.7NG379600 Pavir.7NG380200 Pavir.7NG380300 Pavir.7NG380600 Pavir.7NG380700
Pavir.7NG381700 Pavir.7NG381800 Pavir.7NG382100 Pavir.7NG382500 Pavir.7NG383900 Pavir.7NG384400 Pavir.7NG385200 Pavir.7NG387300 Pavir.7NG387600 Pavir.7NG388000 Pavir.7NG389500 Pavir.7NG389600 Pavir.7NG390400 Pavir.7NG391600 Pavir.7NG392000 Pavir.7NG392200 Pavir.7NG392300 Pavir.7NG392700 Pavir.7NG393000 Pavir.7NG393300 Pavir.7NG394100 Pavir.7NG394500 Pavir.7NG394700 Pavir.7NG395600 Pavir.7NG395900
Pavir.7NG396200 Pavir.7NG397000 Pavir.7NG397300 Pavir.7NG397800 Pavir.7NG397900 Pavir.7NG398300 Pavir.7NG398600 Pavir.7NG398900 Pavir.7NG399900 Pavir.7NG400300 Pavir.7NG400700 Pavir.7NG401300 Pavir.7NG401400 Pavir.7NG401800 Pavir.7NG402800 Pavir.7NG403300 Pavir.7NG403800 Pavir.7NG404000 Pavir.7NG404100 Pavir.7NG404500 Pavir.7NG404600 Pavir.7NG404800 Pavir.7NG405400 Pavir.7NG405500 Pavir.7NG405900
Pavir.7NG406200 Pavir.7NG406400 Pavir.7NG406600 Pavir.7NG406700 Pavir.7NG406800 Pavir.7NG408400 Pavir.7NG408900 Pavir.7NG410000 Pavir.7NG410100 Pavir.7NG410200 Pavir.7NG410300 Pavir.7NG410800 Pavir.7NG413700 Pavir.7NG413800 Pavir.7NG414200 Pavir.7NG414400 Pavir.7NG414800 Pavir.7NG414900 Pavir.7NG415200 Pavir.7NG416700 Pavir.7NG416900 Pavir.7NG417200 Pavir.7NG417500 Pavir.7NG419000 Pavir.7NG419200
Pavir.7NG420400 Pavir.7NG420700 Pavir.7NG421400 Pavir.7NG421500 Pavir.7NG421700 Pavir.7NG422700 Pavir.7NG423700 Pavir.7NG423800 Pavir.7NG424400 Pavir.7NG424600 Pavir.7NG425000 Pavir.7NG425200 Pavir.7NG425300 Pavir.7NG426500 Pavir.7NG426600 Pavir.7NG426700 Pavir.7NG426900 Pavir.7NG427300 Pavir.7NG429100 Pavir.7NG429200 Pavir.7NG429800 Pavir.7NG429900 Pavir.7NG430000 Pavir.7NG430200 Pavir.7NG430900
Pavir.7NG432400 Pavir.7NG432500 Pavir.7NG434200 Pavir.7NG434600 Pavir.7NG435400 Pavir.7NG435500 Pavir.7NG436500 Pavir.7NG437000 Pavir.7NG437400 Pavir.7NG438600 Pavir.7NG439200 Pavir.7NG440200 Pavir.7NG440500 Pavir.7NG440900 Pavir.7NG441000 Pavir.7NG441200 Pavir.7NG441700 Pavir.7NG441800 Pavir.7NG442300 Pavir.7NG442600 Pavir.7NG443200 Pavir.7NG444000 Pavir.7NG444300 Pavir.7NG444700 Pavir.7NG445300
Pavir.7NG445400 Pavir.7NG445500 Pavir.7NG446500 Pavir.7NG447400 Pavir.7NG447700 Pavir.7NG447900 Pavir.7NG448300 Pavir.7NG448500 Pavir.8KG000800 Pavir.8KG000900 Pavir.8KG001900 Pavir.8KG002800 Pavir.8KG004100 Pavir.8KG005700 Pavir.8KG005800 Pavir.8KG006300 Pavir.8KG006700 Pavir.8KG006800 Pavir.8KG008200 Pavir.8KG009400 Pavir.8KG009500 Pavir.8KG009900 Pavir.8KG010400 Pavir.8KG010600 Pavir.8KG012000
Pavir.8KG012600 Pavir.8KG013100 Pavir.8KG013200 Pavir.8KG014100 Pavir.8KG015500 Pavir.8KG015600 Pavir.8KG015700 Pavir.8KG016100 Pavir.8KG016600 Pavir.8KG017400 Pavir.8KG017500 Pavir.8KG017600 Pavir.8KG018700 Pavir.8KG020700 Pavir.8KG021500 Pavir.8KG021800 Pavir.8KG022200 Pavir.8KG023200 Pavir.8KG024500 Pavir.8KG024900 Pavir.8KG025000 Pavir.8KG025300 Pavir.8KG025800 Pavir.8KG025900 Pavir.8KG026700
Pavir.8KG026800 Pavir.8KG027400 Pavir.8KG027900 Pavir.8KG028200 Pavir.8KG028300 Pavir.8KG028400 Pavir.8KG028700 Pavir.8KG029600 Pavir.8KG029700 Pavir.8KG030300 Pavir.8KG030500 Pavir.8KG031000 Pavir.8KG031300 Pavir.8KG031400 Pavir.8KG031800 Pavir.8KG031900 Pavir.8KG032200 Pavir.8KG032300 Pavir.8KG032500 Pavir.8KG032900 Pavir.8KG033000 Pavir.8KG033300 Pavir.8KG033500 Pavir.8KG033700 Pavir.8KG034100
Pavir.8KG034500 Pavir.8KG034700 Pavir.8KG036900 Pavir.8KG038500 Pavir.8KG038700 Pavir.8KG038800 Pavir.8KG038900 Pavir.8KG039100 Pavir.8KG042600 Pavir.8KG044600 Pavir.8KG044700 Pavir.8KG045100 Pavir.8KG045200 Pavir.8KG045300 Pavir.8KG045800 Pavir.8KG045900 Pavir.8KG047000 Pavir.8KG048500 Pavir.8KG049000 Pavir.8KG049700 Pavir.8KG050100 Pavir.8KG050600 Pavir.8KG050900 Pavir.8KG051100 Pavir.8KG051400
Pavir.8KG051500 Pavir.8KG051900 Pavir.8KG052200 Pavir.8KG052300 Pavir.8KG052500 Pavir.8KG052800 Pavir.8KG052900 Pavir.8KG053100 Pavir.8KG053300 Pavir.8KG053400 Pavir.8KG054000 Pavir.8KG054200 Pavir.8KG054600 Pavir.8KG054800 Pavir.8KG055000 Pavir.8KG055200 Pavir.8KG055400 Pavir.8KG057300 Pavir.8KG057600 Pavir.8KG057700 Pavir.8KG058800 Pavir.8KG058900 Pavir.8KG059000 Pavir.8KG059200 Pavir.8KG060000
Pavir.8KG060100 Pavir.8KG061500 Pavir.8KG061600 Pavir.8KG062300 Pavir.8KG063100 Pavir.8KG064100 Pavir.8KG064400 Pavir.8KG065600 Pavir.8KG066700 Pavir.8KG066800 Pavir.8KG067000 Pavir.8KG067300 Pavir.8KG067400 Pavir.8KG069300 Pavir.8KG070400 Pavir.8KG071300 Pavir.8KG072200 Pavir.8KG072500 Pavir.8KG072800 Pavir.8KG073000 Pavir.8KG073100 Pavir.8KG073200 Pavir.8KG074500 Pavir.8KG074800 Pavir.8KG075200
Pavir.8KG075900 Pavir.8KG076600 Pavir.8KG077200 Pavir.8KG077500 Pavir.8KG077700 Pavir.8KG077900 Pavir.8KG078500 Pavir.8KG078600 Pavir.8KG078700 Pavir.8KG078800 Pavir.8KG079100 Pavir.8KG079500 Pavir.8KG080100 Pavir.8KG080400 Pavir.8KG080500 Pavir.8KG080700 Pavir.8KG080900 Pavir.8KG081000 Pavir.8KG081100 Pavir.8KG082200 Pavir.8KG082300 Pavir.8KG082500 Pavir.8KG082600 Pavir.8KG083700 Pavir.8KG083800
Pavir.8KG084100 Pavir.8KG084200 Pavir.8KG084700 Pavir.8KG084800 Pavir.8KG085200 Pavir.8KG085400 Pavir.8KG087000 Pavir.8KG087500 Pavir.8KG087700 Pavir.8KG088000 Pavir.8KG088300 Pavir.8KG088400 Pavir.8KG089200 Pavir.8KG089800 Pavir.8KG090600 Pavir.8KG091200 Pavir.8KG091700 Pavir.8KG091800 Pavir.8KG092000 Pavir.8KG092400 Pavir.8KG092600 Pavir.8KG092700 Pavir.8KG093000 Pavir.8KG094200 Pavir.8KG094600
Pavir.8KG094900 Pavir.8KG095000 Pavir.8KG095100 Pavir.8KG095600 Pavir.8KG096500 Pavir.8KG097600 Pavir.8KG099400 Pavir.8KG099500 Pavir.8KG099600 Pavir.8KG100300 Pavir.8KG101400 Pavir.8KG102100 Pavir.8KG103200 Pavir.8KG103500 Pavir.8KG104400 Pavir.8KG104500 Pavir.8KG104700 Pavir.8KG104800 Pavir.8KG105800 Pavir.8KG106200 Pavir.8KG106300 Pavir.8KG108100 Pavir.8KG108700 Pavir.8KG110800 Pavir.8KG111100
Pavir.8KG111500 Pavir.8KG111600 Pavir.8KG113000 Pavir.8KG113100 Pavir.8KG114300 Pavir.8KG115800 Pavir.8KG116200 Pavir.8KG116500 Pavir.8KG116900 Pavir.8KG117300 Pavir.8KG118300 Pavir.8KG118900 Pavir.8KG120500 Pavir.8KG121900 Pavir.8KG122700 Pavir.8KG124400 Pavir.8KG124500 Pavir.8KG124700 Pavir.8KG124800 Pavir.8KG125200 Pavir.8KG125400 Pavir.8KG126800 Pavir.8KG127000 Pavir.8KG127100 Pavir.8KG127200
Pavir.8KG127600 Pavir.8KG128600 Pavir.8KG129600 Pavir.8KG130500 Pavir.8KG131000 Pavir.8KG131100 Pavir.8KG132800 Pavir.8KG133300 Pavir.8KG133500 Pavir.8KG134500 Pavir.8KG136800 Pavir.8KG137500 Pavir.8KG138600 Pavir.8KG139100 Pavir.8KG139700 Pavir.8KG140600 Pavir.8KG141100 Pavir.8KG141800 Pavir.8KG142600 Pavir.8KG143000 Pavir.8KG145100 Pavir.8KG145300 Pavir.8KG145500 Pavir.8KG146100 Pavir.8KG146200
Pavir.8KG146400 Pavir.8KG146500 Pavir.8KG147300 Pavir.8KG147600 Pavir.8KG147700 Pavir.8KG148000 Pavir.8KG148700 Pavir.8KG148900 Pavir.8KG150000 Pavir.8KG151900 Pavir.8KG154000 Pavir.8KG154100 Pavir.8KG154200 Pavir.8KG155400 Pavir.8KG156200 Pavir.8KG156600 Pavir.8KG156800 Pavir.8KG157200 Pavir.8KG157300 Pavir.8KG157600 Pavir.8KG157900 Pavir.8KG158000 Pavir.8KG158400 Pavir.8KG159400 Pavir.8KG159900
Pavir.8KG160200 Pavir.8KG160400 Pavir.8KG161400 Pavir.8KG161900 Pavir.8KG163100 Pavir.8KG163200 Pavir.8KG164400 Pavir.8KG169000 Pavir.8KG169400 Pavir.8KG169700 Pavir.8KG170500 Pavir.8KG171200 Pavir.8KG171500 Pavir.8KG172500 Pavir.8KG172600 Pavir.8KG172700 Pavir.8KG174300 Pavir.8KG174400 Pavir.8KG174600 Pavir.8KG174900 Pavir.8KG176600 Pavir.8KG177100 Pavir.8KG177300 Pavir.8KG177800 Pavir.8KG177900
Pavir.8KG178900 Pavir.8KG179000 Pavir.8KG179300 Pavir.8KG179400 Pavir.8KG180400 Pavir.8KG180500 Pavir.8KG181000 Pavir.8KG181200 Pavir.8KG181400 Pavir.8KG182300 Pavir.8KG182600 Pavir.8KG183400 Pavir.8KG184500 Pavir.8KG184800 Pavir.8KG185200 Pavir.8KG186600 Pavir.8KG188200 Pavir.8KG188400 Pavir.8KG191300 Pavir.8KG191600 Pavir.8KG192300 Pavir.8KG192600 Pavir.8KG193000 Pavir.8KG193100 Pavir.8KG193600
Pavir.8KG194700 Pavir.8KG195600 Pavir.8KG197000 Pavir.8KG198300 Pavir.8KG199000 Pavir.8KG199300 Pavir.8KG200100 Pavir.8KG200500 Pavir.8KG200600 Pavir.8KG201100 Pavir.8KG201600 Pavir.8KG201700 Pavir.8KG203200 Pavir.8KG203500 Pavir.8KG204200 Pavir.8KG204400 Pavir.8KG204600 Pavir.8KG205000 Pavir.8KG205500 Pavir.8KG205800 Pavir.8KG205900 Pavir.8KG207700 Pavir.8KG208700 Pavir.8KG208800 Pavir.8KG209000
Pavir.8KG210400 Pavir.8KG210500 Pavir.8KG210700 Pavir.8KG210900 Pavir.8KG211000 Pavir.8KG212000 Pavir.8KG212800 Pavir.8KG213500 Pavir.8KG215300 Pavir.8KG215400 Pavir.8KG215500 Pavir.8KG216700 Pavir.8KG217300 Pavir.8KG217700 Pavir.8KG218700 Pavir.8KG218800 Pavir.8KG219900 Pavir.8KG220100 Pavir.8KG220400 Pavir.8KG221100 Pavir.8KG221600 Pavir.8KG222000 Pavir.8KG222200 Pavir.8KG222400 Pavir.8KG222700
Pavir.8KG225200 Pavir.8KG225300 Pavir.8KG225800 Pavir.8KG226300 Pavir.8KG226700 Pavir.8KG226800 Pavir.8KG227500 Pavir.8KG229100 Pavir.8KG229600 Pavir.8KG229800 Pavir.8KG230000 Pavir.8KG231900 Pavir.8KG232000 Pavir.8KG232600 Pavir.8KG233000 Pavir.8KG233800 Pavir.8KG233900 Pavir.8KG234500 Pavir.8KG234900 Pavir.8KG235600 Pavir.8KG236300 Pavir.8KG236600 Pavir.8KG236800 Pavir.8KG238900 Pavir.8KG239600
Pavir.8KG241200 Pavir.8KG242900 Pavir.8KG243200 Pavir.8KG243300 Pavir.8KG244700 Pavir.8KG244800 Pavir.8KG245500 Pavir.8KG245600 Pavir.8KG245700 Pavir.8KG246100 Pavir.8KG246500 Pavir.8KG246700 Pavir.8KG248700 Pavir.8KG249200 Pavir.8KG249300 Pavir.8KG250400 Pavir.8KG250500 Pavir.8KG251300 Pavir.8KG251400 Pavir.8KG251800 Pavir.8KG251900 Pavir.8KG252400 Pavir.8KG253800 Pavir.8KG254400 Pavir.8KG255000
Pavir.8KG255300 Pavir.8KG256100 Pavir.8KG256600 Pavir.8KG256800 Pavir.8KG257600 Pavir.8KG257700 Pavir.8KG257900 Pavir.8KG258100 Pavir.8KG259100 Pavir.8KG259900 Pavir.8KG260200 Pavir.8KG260300 Pavir.8KG263000 Pavir.8KG263200 Pavir.8KG264100 Pavir.8KG264900 Pavir.8KG268000 Pavir.8KG268600 Pavir.8KG268900 Pavir.8KG269500 Pavir.8KG269700 Pavir.8KG269800 Pavir.8KG269900 Pavir.8KG270900 Pavir.8KG271100
Pavir.8KG271300 Pavir.8KG271400 Pavir.8KG271500 Pavir.8KG273000 Pavir.8KG274500 Pavir.8KG275300 Pavir.8KG275400 Pavir.8KG277800 Pavir.8KG278100 Pavir.8KG278800 Pavir.8KG278900 Pavir.8KG279500 Pavir.8KG279700 Pavir.8KG279900 Pavir.8KG280100 Pavir.8KG280400 Pavir.8KG280500 Pavir.8KG280700 Pavir.8KG281400 Pavir.8KG281500 Pavir.8KG281700 Pavir.8KG283900 Pavir.8KG284400 Pavir.8KG284500 Pavir.8KG285200
Pavir.8KG285900 Pavir.8KG288000 Pavir.8KG288600 Pavir.8KG288700 Pavir.8KG289700 Pavir.8KG289800 Pavir.8KG290000 Pavir.8KG290800 Pavir.8KG291500 Pavir.8KG291700 Pavir.8KG291800 Pavir.8KG293500 Pavir.8KG294600 Pavir.8KG295600 Pavir.8KG295800 Pavir.8KG296500 Pavir.8KG297500 Pavir.8KG298200 Pavir.8KG298300 Pavir.8KG299400 Pavir.8KG299500 Pavir.8KG299800 Pavir.8KG300200 Pavir.8KG300400 Pavir.8KG300600
Pavir.8KG301100 Pavir.8KG301500 Pavir.8KG301800 Pavir.8KG302000 Pavir.8KG302300 Pavir.8KG302800 Pavir.8KG303600 Pavir.8KG303800 Pavir.8KG306000 Pavir.8KG306300 Pavir.8KG307200 Pavir.8KG307300 Pavir.8KG307400 Pavir.8KG307600 Pavir.8KG308200 Pavir.8KG308800 Pavir.8KG310200 Pavir.8KG311100 Pavir.8KG311500 Pavir.8KG311600 Pavir.8KG311700 Pavir.8KG311800 Pavir.8KG311900 Pavir.8KG312700 Pavir.8KG312800
Pavir.8KG312900 Pavir.8KG313400 Pavir.8KG313800 Pavir.8KG314000 Pavir.8KG314100 Pavir.8KG314500 Pavir.8KG314700 Pavir.8KG315200 Pavir.8KG315500 Pavir.8KG315600 Pavir.8KG317800 Pavir.8KG319400 Pavir.8KG320100 Pavir.8KG320200 Pavir.8KG321000 Pavir.8KG321800 Pavir.8KG322500 Pavir.8KG323300 Pavir.8KG323600 Pavir.8KG324000 Pavir.8KG324500 Pavir.8KG325700 Pavir.8KG325800 Pavir.8KG326400 Pavir.8KG326900
Pavir.8KG327100 Pavir.8KG329900 Pavir.8KG330200 Pavir.8KG330500 Pavir.8KG330600 Pavir.8KG331100 Pavir.8KG332000 Pavir.8KG332300 Pavir.8KG332500 Pavir.8KG332700 Pavir.8KG334100 Pavir.8KG334400 Pavir.8KG335100 Pavir.8KG335400 Pavir.8KG336000 Pavir.8KG336100 Pavir.8KG336200 Pavir.8KG339600 Pavir.8KG340200 Pavir.8KG340600 Pavir.8KG341200 Pavir.8KG341900 Pavir.8KG342100 Pavir.8KG342200 Pavir.8KG342300
Pavir.8KG343800 Pavir.8KG345100 Pavir.8KG345600 Pavir.8KG346300 Pavir.8KG347200 Pavir.8KG347700 Pavir.8KG348600 Pavir.8KG350600 Pavir.8KG350700 Pavir.8KG351000 Pavir.8KG351300 Pavir.8KG351400 Pavir.8KG351800 Pavir.8KG352000 Pavir.8KG352600 Pavir.8KG353100 Pavir.8KG353900 Pavir.8KG354500 Pavir.8KG354600 Pavir.8KG355400 Pavir.8KG355500 Pavir.8KG356900 Pavir.8KG357000 Pavir.8KG357200 Pavir.8KG357900
Pavir.8KG358100 Pavir.8KG359200 Pavir.8KG362000 Pavir.8KG362100 Pavir.8KG362200 Pavir.8KG362600 Pavir.8KG363100 Pavir.8KG363400 Pavir.8KG363500 Pavir.8KG363800 Pavir.8KG364300 Pavir.8KG364600 Pavir.8KG364700 Pavir.8KG364800 Pavir.8KG365100 Pavir.8KG365200 Pavir.8KG365400 Pavir.8KG366100 Pavir.8KG366200 Pavir.8KG366900 Pavir.8KG367100 Pavir.8KG367500 Pavir.8KG367800 Pavir.8KG367900 Pavir.8KG368100
Pavir.8KG369000 Pavir.8KG369300 Pavir.8KG370300 Pavir.8KG371200 Pavir.8KG373200 Pavir.8KG373300 Pavir.8KG373400 Pavir.8KG373500 Pavir.8KG375300 Pavir.8KG376500 Pavir.8KG376700 Pavir.8KG376900 Pavir.8KG377400 Pavir.8KG377500 Pavir.8KG377600 Pavir.8KG380100 Pavir.8KG381100 Pavir.8KG381200 Pavir.8KG381700 Pavir.8KG382400 Pavir.8KG383100 Pavir.8KG383500 Pavir.8KG383600 Pavir.8KG384300 Pavir.8KG384600
Pavir.8KG384800 Pavir.8KG386000 Pavir.8KG386700 Pavir.8KG386900 Pavir.8KG387200 Pavir.8KG387600 Pavir.8KG388900 Pavir.8KG389300 Pavir.8KG390200 Pavir.8KG390400 Pavir.8KG390500 Pavir.8KG390800 Pavir.8KG390900 Pavir.8KG391000 Pavir.8KG391700 Pavir.8KG392400 Pavir.8KG392600 Pavir.8KG392700 Pavir.8KG394600 Pavir.8KG395300 Pavir.8KG395600 Pavir.8KG395700 Pavir.8KG395800 Pavir.8KG396300 Pavir.8KG396700
Pavir.8KG398000 Pavir.8KG399200 Pavir.8KG399700 Pavir.8KG399800 Pavir.8KG399900 Pavir.8KG400100 Pavir.8NG003000 Pavir.8NG003100 Pavir.8NG004100 Pavir.8NG006200 Pavir.8NG006300 Pavir.8NG006500 Pavir.8NG007000 Pavir.8NG007100 Pavir.8NG007300 Pavir.8NG008700 Pavir.8NG008800 Pavir.8NG008900 Pavir.8NG009000 Pavir.8NG009200 Pavir.8NG009300 Pavir.8NG009500 Pavir.8NG009600 Pavir.8NG009900 Pavir.8NG010000
Pavir.8NG010200 Pavir.8NG010300 Pavir.8NG011300 Pavir.8NG011500 Pavir.8NG012700 Pavir.8NG014300 Pavir.8NG014500 Pavir.8NG014700 Pavir.8NG014800 Pavir.8NG015100 Pavir.8NG015200 Pavir.8NG016400 Pavir.8NG016600 Pavir.8NG017700 Pavir.8NG017800 Pavir.8NG018800 Pavir.8NG019100 Pavir.8NG019600 Pavir.8NG019700 Pavir.8NG020000 Pavir.8NG020100 Pavir.8NG021200 Pavir.8NG021900 Pavir.8NG022000 Pavir.8NG022100
Pavir.8NG022500 Pavir.8NG022900 Pavir.8NG023000 Pavir.8NG023100 Pavir.8NG023300 Pavir.8NG023500 Pavir.8NG025000 Pavir.8NG025200 Pavir.8NG025700 Pavir.8NG025800 Pavir.8NG026600 Pavir.8NG027400 Pavir.8NG027600 Pavir.8NG029600 Pavir.8NG030300 Pavir.8NG030700 Pavir.8NG032100 Pavir.8NG032200 Pavir.8NG032800 Pavir.8NG032900 Pavir.8NG034100 Pavir.8NG034300 Pavir.8NG034700 Pavir.8NG035400 Pavir.8NG036400
Pavir.8NG036900 Pavir.8NG037000 Pavir.8NG038100 Pavir.8NG039400 Pavir.8NG040700 Pavir.8NG041000 Pavir.8NG041500 Pavir.8NG042700 Pavir.8NG043400 Pavir.8NG043500 Pavir.8NG043800 Pavir.8NG044300 Pavir.8NG044400 Pavir.8NG044500 Pavir.8NG044600 Pavir.8NG045300 Pavir.8NG046100 Pavir.8NG046300 Pavir.8NG047500 Pavir.8NG048400 Pavir.8NG048700 Pavir.8NG048900 Pavir.8NG050300 Pavir.8NG050400 Pavir.8NG050600
Pavir.8NG051200 Pavir.8NG052800 Pavir.8NG053100 Pavir.8NG053200 Pavir.8NG054300 Pavir.8NG054400 Pavir.8NG054800 Pavir.8NG054900 Pavir.8NG056000 Pavir.8NG057200 Pavir.8NG058600 Pavir.8NG059200 Pavir.8NG059800 Pavir.8NG060400 Pavir.8NG060700 Pavir.8NG060900 Pavir.8NG061100 Pavir.8NG061200 Pavir.8NG061700 Pavir.8NG062700 Pavir.8NG063500 Pavir.8NG064000 Pavir.8NG064400 Pavir.8NG065900 Pavir.8NG066700
Pavir.8NG066900 Pavir.8NG067600 Pavir.8NG067800 Pavir.8NG068000 Pavir.8NG068200 Pavir.8NG069900 Pavir.8NG070500 Pavir.8NG070900 Pavir.8NG071200 Pavir.8NG072000 Pavir.8NG072200 Pavir.8NG072300 Pavir.8NG072700 Pavir.8NG072800 Pavir.8NG073000 Pavir.8NG073300 Pavir.8NG073400 Pavir.8NG073800 Pavir.8NG073900 Pavir.8NG075700 Pavir.8NG075900 Pavir.8NG077400 Pavir.8NG077500 Pavir.8NG078100 Pavir.8NG078400
Pavir.8NG080600 Pavir.8NG080800 Pavir.8NG082200 Pavir.8NG083600 Pavir.8NG083700 Pavir.8NG083800 Pavir.8NG085300 Pavir.8NG085600 Pavir.8NG089300 Pavir.8NG089700 Pavir.8NG090600 Pavir.8NG091000 Pavir.8NG091600 Pavir.8NG091800 Pavir.8NG092400 Pavir.8NG092600 Pavir.8NG092700 Pavir.8NG093000 Pavir.8NG093100 Pavir.8NG093200 Pavir.8NG093400 Pavir.8NG096300 Pavir.8NG096600 Pavir.8NG096700 Pavir.8NG098400
Pavir.8NG098500 Pavir.8NG099600 Pavir.8NG099700 Pavir.8NG100200 Pavir.8NG100500 Pavir.8NG101100 Pavir.8NG101300 Pavir.8NG103000 Pavir.8NG103600 Pavir.8NG104700 Pavir.8NG105900 Pavir.8NG106600 Pavir.8NG107000 Pavir.8NG107800 Pavir.8NG108600 Pavir.8NG109000 Pavir.8NG109500 Pavir.8NG109700 Pavir.8NG109800 Pavir.8NG111300 Pavir.8NG112000 Pavir.8NG112100 Pavir.8NG112600 Pavir.8NG112700 Pavir.8NG113400
Pavir.8NG113700 Pavir.8NG114200 Pavir.8NG115200 Pavir.8NG115700 Pavir.8NG115800 Pavir.8NG116400 Pavir.8NG116800 Pavir.8NG117500 Pavir.8NG117800 Pavir.8NG118200 Pavir.8NG118300 Pavir.8NG118800 Pavir.8NG120900 Pavir.8NG121900 Pavir.8NG124100 Pavir.8NG125000 Pavir.8NG125100 Pavir.8NG125200 Pavir.8NG125900 Pavir.8NG126100 Pavir.8NG126200 Pavir.8NG127000 Pavir.8NG127800 Pavir.8NG128800 Pavir.8NG129000

Regulon: Pavir.1NG506500 targets
